Gut microbiome atlas model msp_1487: Glutathione metabolism
Organism: unclassified Clostridiales 2 (metagenomic species pangenome msp_1487)
6 reactions.
The model file names no subsystems; reactions are grouped by the subsystem or pathway that their identifiers have in BiGG, VMH, KEGG or MetaCyc, so a group may be only a fragment of its pathway.

reaction | equation | compartment | EC | gene rule | PMID
rxn00350: glutathione hydralase (periplasmic) | H2O + GSH <-> L-Glutamate + Cys-Gly | cytosol | 2.3.2.2, 3.4.11.4 | - | -
rxn00646: L-Glutamate:L-cysteine gamma-ligase (ADP-forming) | ATP + L-Glutamate + L-Cysteine -> ADP + Phosphate + H+ + gamma-Glutamylcysteine | cytosol | 6.3.2.2 | - | -
rxn00650: membrane alanyl aminopeptidase | H2O + Cys-Gly <-> Glycine + L-Cysteine | cytosol | 3.4.11.2, 3.4.11.1, 3.4.11.23, 3.4.13.3 | - | -
rxn12049: S-adenosylmethioninamine:cadaverine 3-aminopropyltransferase | S-Adenosylmethioninamine + Cadaverine -> H+ + 5-Methylthioadenosine + Aminopropylcadaverine | cytosol | 2.5.1.16 | - | -
rxn12053: 2'-deoxyribonucleoside-diphosphate:tryparedoxin-disulfide | H2O + 2'-Deoxyribonucleoside diphosphate + Tryparedoxin disulfide -> 2 H+ + Ribonucleoside diphosphate + Tryparedoxin | cytosol | 1.17.4.1 | - | -
rxn12054: 2'-deoxyribonucleoside-diphosphate:trypanothione-disulfide | TSH + Ribonucleoside diphosphate -> H2O + TSST + 2'-Deoxyribonucleoside diphosphate | cytosol | 1.17.4.1 | - | -